Pathway: Phenazine biosynthesis - Bifidobacterium canis SY61
KEGG pathway bfca00405
Organism: Bifidobacterium canis SY61
Projected from a reference pathway through KEGG orthologs, so not all of it need apply to this organism.
Only part of this genome's gene assignments is listed here.
Class: Metabolism > Biosynthesis of other secondary metabolites

## Reactions
* Chorismate => Anthranilate. Chorismate + L-Glutamine <=> Anthranilate + Pyruvate + L-Glutamate (R00986, EC 4.1.3.27). Catalysed by anthranilate synthase component I: trpE (BCSY61_01110).
